Carbapenem biosynthesis - Flaviramulus sp. BrNp1-15
KEGG pathway sabu00332
Organism: Flaviramulus sp. BrNp1-15 (Prokaryotes > Bacteria > Bacteroidota > Flaviramulus)
The steps and any description are KEGG's general ones. This genome's genes are matched to them by orthology.
Class: Metabolism > Biosynthesis of other secondary metabolites

Carbapenems are broad-spectrum beta-lactam antibiotics, which are often considered as the antibiotics of last resort. A naturally occurring carbapenem, thienamycin, was first discovered in Streptomyces cattleya. This diagram shows how a simple carbapenem, carbapenem-3-carboxylate, is synthesized from malonyl-CoA and pyrroline-5-carboxylate. For structurally complex carbapenems, such as thienamycin, olivanic acid, epi-thienamycin and carbapenems of the OA-6129 group, uncertainty remains about the mechanism and timing for the inversion of the C-5 carbapenam bridgehead, the desaturation of the C-2/C-3 bond and the attachment of the C-2 and C-6 side chains.

## Reactions
- L-Glutamate => L-Glutamyl 5-phosphate. ATP + L-Glutamate <=> ADP + L-Glutamyl 5-phosphate (R00239, EC 2.7.2.11). Catalysed by glutamate 5-kinase: proB (MBM09_15550).
- L-Glutamyl 5-phosphate => L-Glutamate 5-semialdehyde. L-Glutamate 5-semialdehyde + Orthophosphate + NADP+ <=> L-Glutamyl 5-phosphate + NADPH + H+ (R03313, EC 1.2.1.41). Catalysed by glutamate-5-semialdehyde dehydrogenase: MBM09_15555.
